Protein homeostasis > ubiquitin-proteasome system > ubiquitin-fold protein conjugation > ubiquitin conjugation (ubiquitylation) > ubiquitin-ligase E3 activities > RING-domain E3 ligase activities > RING-H2-class ligase activities > ATL-subclass ligase
Brassica napus, MapMan bin assignment (PLAZA 5.0)

Identifier: 19.2.2.1.4.3.3.1
Parent bin: Protein homeostasis > ubiquitin-proteasome system > ubiquitin-fold protein conjugation > ubiquitin conjugation (ubiquitylation) > ubiquitin-ligase E3 activities > RING-domain E3 ligase activities > RING-H2-class ligase activities

Genes assigned to this bin (244):
A01p35670, A09p33800, C06p11110, A09p53820, A06p03950, C06p28370, A03p63900, C05p23100, C05p02550, C07p05830, C03p58700, A06p47850, A10p02780, A02p20670, A03p19840, A05p11630, C01p45300, C01p19210, A06p37570, C09p70290, A05p30850, C04p69650, C04p01430, C08p20380, A10p27220,
A09p53620, A05p09830, C05p49590, A04p13170, A06p03940, C03p78620, A07p20210, C09p71020, A03p59810, A09p32790, C04p03510, A06p45780, C01p03460, C04p64930, A01p09040, A06p33940, C03p41400, A03p08440, C06p03960, A09p52490, C01p11760, A07p00610, A03p33300, C05p31810, C01p47630,
C09p12050, A04p34300, C02p33050, C01p11770, C08p04330, BNapus_Darmor_BZH_scaffold_162p00210, C09p70320, A10p30560, C04p46900, C03p86540, C08p35240, C05p43960, C04p64300, A01p15280, A02p17940, A09p31880, A04p27400, C07p59690, C01p03200, A02p11290, C04p72900, A05p30840, C08p04360, C09p50580, A09p10160,
C06p32050, A03p40830, C09p42790, C05p46760, A07p01970, C03p40550, C03p23170, C08p11090, C02p29470, C06p46660, C04p63500, A09p29570, C07p05550, C04p03530, A08p08940, A07p28500, C06p35050, C08p37460, C08p52240, C06p12330, C04p13790, A07p15470, A02p17760, A01p07770, A07p30300,
A09p54560, C04p72170, A05p01650, C03p23150, A06p16810, C05p19370, A02p38620, C04p13800, A05p32890, A02p17770, A08p29220, C08p04350, C03p80700, A07p38480, C01p10590, C08p22160, C09p70300, A07p03260, C07p61170, C05p21620, C03p09840, C07p61360, C04p01890, A03p62030, C04p03520,
C06p18980, C07p57850, A03p39920, A05p10320, A08p21850, BNapus_Darmor_BZH_scaffold_209p00060, A09p22450, C03p49900, A09p05270, C07p49260, C08p42340, A09p40920, C07p56490, A05p10700, BNapus_Darmor_BZH_scaffold_78p00190, A05p02890, C06p15320, A01p35680, A06p33640, C02p18660, A09p42250, A01p09970, A09p67900, A04p32160, C07p17310,
A10p10600, C07p26020, C03p48390, C09p71420, C02p42400, C03p34380, C01p47620, A01p37580, C04p69660, C02p29540, A03p58470, A07p18450, A03p63590, A04p32170, A07p42040, A06p26440, C01p08660, A07p14350, C08p36620, C07p29900, C03p58440, C07p04100, C04p15080, C06p46380, A06p03960,
C09p28770, A10p30910, A05p42380, C02p58100, C01p45290, A04p26910, C03p58000, A02p26680, A04p35000, C05p46770, A04p26120, A05p17890, A08p04160, C06p03950, A07p40210, C07p22780, A05p02900, A08p23150, C04p00280, A05p10710, C04p12760, C08p36400, A08p17530, A01p37570, A08p12150,
A08p19910, C09p14160, C06p26580, C03p49720, A01p37610, A01p03110, A05p30650, C07p53290, A08p27970, A02p17790, C07p40800, A03p19830, A05p24260, A09p12030, C06p03900, A07p26060, A03p54910, C06p03940, BNapus_Darmor_BZH_scaffold_114p00240, A04p34370, C09p37430, A07p03600, A03p50870, C06p48560, A06p37530,
C06p50610, A07p38340, A03p34020, C02p29490, A06p34200, C05p61990, A03p28450, A05p28500, A09p59060, C02p29560, A07p25010, C09p67030, A01p09960, C09p05750, C05p46530, A05p00360, C08p36630, C02p29500, A01p02880
